Organism: Okibacterium fritillariae. Proteins placed by automatic annotation (unreviewed entries).

Sub-pathway: 7,8-dihydroneopterin triphosphate from GTP
Step 1 of 1: GTP cyclohydrolase I (EC 3.5.4.16). Genes: folE (SAMN06309945_2472, A0A1T5KU81)
  GTP + H2O = 7,8-dihydroneopterin 3'-triphosphate + formate + H(+) [RHEA:17473]

Pathway: 7,8-dihydroneopterin triphosphate biosynthesis (cofactor biosynthesis) in Okibacterium fritillariae.
